Pathway: Histidine metabolism - Bacillus sp. Y1
KEGG pathway bacq00340
Organism: Bacillus sp. Y1 (Prokaryotes > Bacteria > Bacilli > Bacillus)
Projected from a reference pathway through KEGG orthologs, so not all of it need apply to this organism.
Class: Metabolism > Amino acid metabolism

Histidine biosynthesis, PRPP => histidine (module M00026, complete in this genome)
Step 1: 5-Phospho-alpha-D-ribose 1-diphosphate <=> 1-(5-Phospho-D-ribosyl)-ATP. 1-(5-Phospho-D-ribosyl)-ATP + Diphosphate <=> ATP + 5-Phospho-alpha-D-ribose 1-diphosphate (R01071, EC 2.4.2.17). Catalysed by ATP phosphoribosyltransferase: DOE78_22190; ATP phosphoribosyltransferase regulatory subunit: DOE78_22195.
Step 2: 1-(5-Phospho-D-ribosyl)-ATP => Phosphoribosyl-AMP. 1-(5-Phospho-D-ribosyl)-ATP + H2O <=> Phosphoribosyl-AMP + Diphosphate (R04035, EC 3.6.1.31). Catalysed by phosphoribosyl-AMP cyclohydrolase / phosphoribosyl-ATP pyrophosphohydrolase: DOE78_22160.
Step 3: Phosphoribosyl-AMP => 5-(5-Phospho-D-ribosylaminoformimino)-1-(5-phosphoribosyl)-imidazole-4-carboxamide. Phosphoribosyl-AMP + H2O <=> 5-(5-Phospho-D-ribosylaminoformimino)-1-(5-phosphoribosyl)-imidazole-4-carboxamide (R04037, EC 3.5.4.19). Catalysed by phosphoribosyl-AMP cyclohydrolase / phosphoribosyl-ATP pyrophosphohydrolase: DOE78_22160.
Step 4: 5-(5-Phospho-D-ribosylaminoformimino)-1-(5-phosphoribosyl)-imidazole-4-carboxamide <=> N-(5'-Phospho-D-1'-ribulosylformimino)-5-amino-1-(5''-phospho-D-ribosyl)-4-imidazolecarboxamide (R04640, EC 5.3.1.16). Catalysed by phosphoribosylformimino-5-aminoimidazole carboxamide ribotide isomerase: hisA (DOE78_22170).
Step 5: N-(5'-Phospho-D-1'-ribulosylformimino)-5-amino-1-(5''-phospho-D-ribosyl)-4-imidazolecarboxamide => D-erythro-1-(Imidazol-4-yl)glycerol 3-phosphate. N-(5'-Phospho-D-1'-ribulosylformimino)-5-amino-1-(5''-phospho-D-ribosyl)-4-imidazolecarboxamide + L-Glutamine <=> D-erythro-1-(Imidazol-4-yl)glycerol 3-phosphate + 1-(5'-Phosphoribosyl)-5-amino-4-imidazolecarboxamide + L-Glutamate (R04558, EC 4.3.2.10). Catalysed by imidazole glycerol-phosphate synthase subunit HisF: DOE78_22165; imidazole glycerol-phosphate synthase subunit HisH: hisH (DOE78_22175).
Step 6: D-erythro-1-(Imidazol-4-yl)glycerol 3-phosphate => 3-(Imidazol-4-yl)-2-oxopropyl phosphate. D-erythro-1-(Imidazol-4-yl)glycerol 3-phosphate <=> 3-(Imidazol-4-yl)-2-oxopropyl phosphate + H2O (R03457, EC 4.2.1.19). Catalysed by imidazoleglycerol-phosphate dehydratase: DOE78_22180.
Step 7: 3-(Imidazol-4-yl)-2-oxopropyl phosphate <=> L-Histidinol phosphate. L-Histidinol phosphate + 2-Oxoglutarate <=> 3-(Imidazol-4-yl)-2-oxopropyl phosphate + L-Glutamate (R03243, EC 2.6.1.9). Catalysed by histidinol-phosphate aminotransferase: DOE78_16055.
Step 8: L-Histidinol phosphate => L-Histidinol. L-Histidinol phosphate + H2O <=> L-Histidinol + Orthophosphate (R03013, EC 3.1.3.15). Catalysed by histidinol-phosphatase (PHP family): DOE78_16290, DOE78_18670.
Step 9: L-Histidinol => L-Histidinal. L-Histidinol + NAD+ <=> L-Histidinal + NADH + H+ (R03012, EC 1.1.1.23). Catalysed by histidinol dehydrogenase: hisD (DOE78_22185).
Step 10: L-Histidinal => L-Histidine. L-Histidinal + H2O + NAD+ <=> L-Histidine + NADH + H+ (R01163, EC 1.1.1.23). Catalysed by histidinol dehydrogenase: hisD.

Histidine degradation, histidine => N-formiminoglutamate => glutamate (module M00045, partly present)
Step 1: L-Histidine => Urocanate. L-Histidine <=> Urocanate + Ammonia (R01168, EC 4.3.1.3). Catalysed by histidine ammonia-lyase: hutH (DOE78_14275).
Step 2: Urocanate => 4-Imidazolone-5-propanoate. 4-Imidazolone-5-propanoate <=> Urocanate + H2O (R02914, EC 4.2.1.49). Catalysed by urocanate hydratase: hutU (DOE78_14270).
Step 3: 4-Imidazolone-5-propanoate => N-Formimino-L-glutamate. 4-Imidazolone-5-propanoate + H2O <=> N-Formimino-L-glutamate (R02288, EC 3.5.2.7). Catalysed by imidazolonepropionase: DOE78_14265.
Step 4: N-Formimino-L-glutamate => N-Formyl-L-glutamate. Reaction R02286. No gene is listed for this step.
Step 5: N-Formyl-L-glutamate => L-Glutamate. Reaction R00525. No gene is listed for this step.

Further reactions
* Imidazole-4-acetaldehyde => Imidazole-4-acetate. Imidazole-4-acetaldehyde + NAD+ + H2O <=> Imidazole-4-acetate + NADH + H+ (R04065, EC 1.2.1.3). Catalysed by aldehyde dehydrogenase (NAD+): DOE78_08980, DOE78_10560, DOE78_11680, DOE78_14500.
* N-Methylhistamine => Methylimidazole acetaldehyde. N-Methylhistamine + H2O + Oxygen <=> Methylimidazole acetaldehyde + Ammonia + Hydrogen peroxide (R04674, EC 1.4.3.4). Catalysed by monoamine oxidase: DOE78_02805, DOE78_12715.

Modules complete in this genome
* Histidine biosynthesis, PRPP => histidine (M00026)
